# Protein biosynthesis > organelle machinery > mitochondrial ribosome biogenesis > small ribosomal subunit proteome > component bTHXm

Organism: Chenopodium quinoa
Source: MapMan bin assignment (MapMan store resource 546)

Genes assigned to this bin (2):
- aur62010386-ra
- aur62016832-ra

Identifier: 17.6.1.3.37
Parent bin: Protein biosynthesis > organelle machinery > mitochondrial ribosome biogenesis > small ribosomal subunit proteome
